Protein processing in endoplasmic reticulum - Glarea lozoyensis
KEGG pathway glz04141
Organism: Glarea lozoyensis (Eukaryotes > Fungi > Ascomycetes > Leotiomycetes)
Projected from a reference pathway through KEGG orthologs, so not all of it need apply to this organism.
Class: Genetic Information Processing > Folding, sorting and degradation

The endoplasmic reticulum (ER) is a subcellular organelle where proteins are folded with the help of lumenal chaperones. Newly synthesized peptides enter the ER via the sec61 pore and are glycosylated. Correctly folded proteins are packaged into transport vesicles that shuttle them to the Golgi complex. Misfolded proteins are retained within the ER lumen in complex with molecular chaperones. Proteins that are terminally misfolded bind to BiP and are directed toward degradation through the proteasome in a process called ER-associated degradation (ERAD). Accumulation of misfolded proteins in the ER causes ER stress and activates a signaling pathway called the unfolded protein response (UPR). In certain severe situations, however, the protective mechanisms activated by the UPR are not sufficient to restore normal ER function and cells die by apoptosis.

Genes:
  GLAREA_05545: Preprotein translocase SecY subunit [K10956]
  GLAREA_07307: Preprotein translocase SecE subunit [K07342]
  GLAREA_01720: hypothetical protein [K12275]
  GLAREA_05464: Chaperone J-domain-containing protein [K09540]
  GLAREA_02281: hypothetical protein [K12666]
  GLAREA_11000: hypothetical protein [K12667]
  GLAREA_00784: hypothetical protein [K12668]
  GLAREA_04627: Thioredoxin-like protein [K12669]
  GLAREA_09076: hypothetical protein [K12670]
  GLAREA_01588: Oligosaccharyltransferase subunit ost4p [K00730]
  GLAREA_05705: hypothetical protein [K07151; EC 2.4.99.18]
  GLAREA_00990: Six-hairpin glycosidase [K01228; EC 3.2.1.106]
  GLAREA_08746: hypothetical protein [K14001]
  GLAREA_06297: Actin-like ATPase [K09486]
  GLAREA_00457: Actin-like ATPase [K09490; EC 5.6.1.10]
  GLAREA_01218: Actin-like ATPase [K09490; EC 5.6.1.10]
  GLAREA_12415: Chaperone J-domain-containing protein [K09523]
